# RNA biosynthesis > RNA polymerase II-dependent transcription > transcription elongation > ELONGATOR transcription elongation complex > component ELP5

Organism: Brassica napus
Source: MapMan bin assignment (PLAZA 5.0)

Genes assigned to this bin (2):
- A07p02330
- C07p04450

Identifier: 15.3.5.2.5
Parent bin: RNA biosynthesis > RNA polymerase II-dependent transcription > transcription elongation > ELONGATOR transcription elongation complex
